Purine biosynthesis in Plantibacter sp. PA-3-X8

Genome GCF_003856975.1 (Actinomycetota); 17 of 20 orthologous groups present.

- PurF, Glutamine phosphoribosylpyrophosphate amidotransferase (COG0034; EC 2.4.2.14): EAO79_RS08210 (WP_079705073.1, 485 aa)
- PurD, Phosphoribosylamine-glycine ligase (COG0151; EC 6.3.4.13): EAO79_RS08175 (WP_124768663.1, 421 aa)
- PurN, Folate-dependent phosphoribosylglycinamide formyltransferase (COG0299; EC 2.1.2.2): EAO79_RS09645 (WP_085510275.1, 208 aa)
- PurU, Formyltetrahydrofolate hydrolase (COG0788; EC 3.5.1.10): EAO79_RS09795 (WP_079706245.1, 289 aa)
- PurL1, Phosphoribosylformylglycinamidine (FGAM) synthase, synthetase domain (COG0046; EC 6.3.5.3): EAO79_RS07965 (WP_079705037.1, 777 aa)
- PurL2, Phosphoribosylformylglycinamidine (FGAM) synthase, glutamine amidotransferase domain (COG0047; EC 6.3.5.3): EAO79_RS08055 (WP_064294181.1, 233 aa)
- PurS, Phosphoribosylformylglycinamidine (FGAM) synthase, PurS subunit (COG1828; EC 6.3.5.3): EAO79_RS08060 (WP_064294182.1, 86 aa)
- PurM, Phosphoribosylaminoimidazole (AIR) synthetase (COG0150; EC 6.3.3.1): EAO79_RS08205 (WP_124768668.1, 370 aa)
- PurK, Phosphoribosylaminoimidazole carboxylase (NCAIR synthetase) (COG0026; EC 6.3.4.18): EAO79_RS16955 (WP_124769697.1, 381 aa)
- PurE, Phosphoribosylcarboxyaminoimidazole (NCAIR) mutase (COG0041; EC 5.4.99.18): EAO79_RS16905 (WP_124769691.1, 176 aa)
- PurC, Phosphoribosylaminoimidazole-succinocarboxamide (SAICAR) synthase (COG0152; EC 6.3.2.6): EAO79_RS08150 (WP_124768658.1, 312 aa)
- PurB, Adenylosuccinate lyase (COG0015; EC 4.3.2.2): EAO79_RS02805 (WP_064296029.1, 460 aa)
- PurH, Phosphoribosylaminoimidazolecarboxamide formyltransferase (AICAR transformylase) (COG0138; EC 2.1.2.3): EAO79_RS09650 (WP_124768844.1, 535 aa)
- PurA, Adenylosuccinate synthase (COG0104; EC 6.3.4.4): EAO79_RS07775 (WP_124768617.1, 428 aa)
- GuaB, IMP dehydrogenase/GMP reductase (COG0516; EC 1.1.1.205): EAO79_RS09560 (WP_124768834.1, 500 aa), EAO79_RS09565 (WP_124770134.1, 372 aa), EAO79_RS16460 (WP_071262471.1, 479 aa)
- GuaA1, GMP synthase, glutamine amidotransferase domain (COG0518; EC 6.3.5.2): EAO79_RS07235 (WP_079704920.1, 249 aa), EAO79_RS09595 (WP_124768837.1, 534 aa)
- GuaA2, GMP synthase, PP-ATPase domain/subunit (COG0519; EC 6.3.5.2): EAO79_RS09595 (WP_124768837.1, 534 aa)
Not found in this genome: PurT (COG0027), PurP (COG1759), PurO (COG3363)
